Reactions with no subsystem in Tenacibaculum dicentrarchi AY7486TD
Subsystem of EMBL GEMs Tenacibaculum dicentrarchi AY7486TD, a genome-scale metabolic model of Tenacibaculum dicentrarchi AY7486TD. It holds 16 reactions and 12 genes.

1. Alcohol dehydrogenase (butanol) NADP depnedent (ALCD4y), EC 1.1.1, 1.1.1.-, 1.1.1.1
   Nicotinamide adenine dinucleotide phosphate + Butanol -> Butanal + H+ + Nicotinamide adenine dinucleotide phosphate - reduced  (cytosol)
   Genes: WP_058885540.1

2. Arsenate reductase (thioredoxin) (ASR2), EC 1.20.4.4
   Arsenate + Reduced thioredoxin -> Arsenite + H2O + Oxidized thioredoxin  (cytosol)
   Genes: WP_058884562.1

3. 4 carboxymuconolactone decarboxylase (CMLDC), EC 4.1.1.44
   4-Carboxymuconolactone -> CO2 + H+ + 5-Oxo-4,5-dihydrofuran-2-acetate  (cytosol)
   Genes: WP_058884832.1

4. CYSS2, EC 2.5.1.47
   O-Acetyl-L-serine + Thiosulfate -> Acetate + S-Sulfo-L-cysteine  (cytosol)
   Genes: WP_058884928.1

5. Cysteine transaminase irreversible (CYSTAi), EC 2.6.1.3
   L-Glutamate + Mercaptopyruvate -> 2-Oxoglutarate + L-Cysteine  (cytosol)

6. Biomass reaction (Growth)
   0.000215957 10-Formyltetrahydrofolate + 0.497466 L-Alanine + 0.000215957 S-Adenosyl-L-methionine + 0.286451 L-Arginine + 0.233442 L-Asparagine + 0.233442 L-Aspartate + 52.4155 ATP + 0.00504062 Calcium + 0.00504062 Chloride + 0.000557809 Coenzyme A + 9.68419e-05 Co2+ + 0.129292 CTP + 0.000686609 Cu2+ + 0.0886878 L-Cysteine + 0.0253397 DATP + 0.0261638 DCTP + 0.0261638 DGTP + 0.0253397 DTTP + 0.000215957 Flavin adenine dinucleotide oxidized + 0.00650293 Fe2+ + 0.00756142 Fe3+ + 0.254849 L-Glutamine + 0.254849 L-Glutamate + 0.59329 Glycine + 0.208303 GTP + 47.0666 H2O + 0.0917461 L-Histidine + 0.281354 L-Isoleucine + 0.189029 Potassium + 0.436303 L-Leucine + 0.332324 L-Lysine + 0.148832 L-Methionine + 0.00840103 Magnesium + 0.000215957 5,10-Methylenetetrahydrofolate + 0.000669178 Mn2+ + 9.68419e-05 Menaquinol 8 + 0.00177318 Nicotinamide adenine dinucleotide + 0.000432883 Nicotinamide adenine dinucleotide phosphate + 0.179414 L-Phenylalanine + 0.214074 L-Proline + 0.000215957 Pyridoxal 5'-phosphate + 0.000215957 Riboflavin + 0.208977 L-Serine + 0.004201 Sulfate + 0.000215957 5,6,7,8-Tetrahydrofolate + 0.000215957 Thiamine diphosphate + 0.245675 L-Threonine + 0.0550478 L-Tryptophan + 0.133541 L-Tyrosine + 0.0968419 Undecaprenyl-diphospho-N-acetylmuramoyl-(N-acetylglucosamine)-L-ala-D-glu-meso-2,6-diaminopimeloyl-D-ala-D-ala + 0.139553 UTP + 0.409798 L-Valine + 0.000330231 Zinc -> 52.2462 ADP + 52.2462 H+ + 52.242 Phosphate + 0.749462 Diphosphate  (cytosol)

7. 3 hydroxyacyl CoA dehydratase  3 hydroxydodecanoyl CoA (ECOAH5_2)
   (S)-3-Hydroxydodecanoyl-CoA <-> H2O + Trans Dodec 2 enoyl CoA  (cytosol)
   Genes: WP_058884392.1

8. 3 hydroxyacyl CoA dehydrogenase  acetoacetyl CoA (HACD1_2)
   Acetoacetyl-CoA + H+ + Nicotinamide adenine dinucleotide - reduced <-> Nicotinamide adenine dinucleotide + S 3 Hydroxybutyryl CoA  (cytosol)
   Genes: WP_058884959.1 or WP_058885630.1

9. 3 hydroxyacyl CoA dehydratase  3 hydroxybutanoyl CoA (ECOAH1_2)
   S 3 Hydroxybutyryl CoA <-> Crotonoyl-CoA + H2O  (cytosol)
   Genes: WP_058884392.1

10. Hydroxymethylglutaryl CoA synthase (ir) (HMGCOASi), EC 2.3.3.10
   Acetoacetyl-CoA + Acetyl-CoA + H2O -> Coenzyme A + H+ + Hydroxymethylglutaryl CoA  (cytosol)

11. Hydroxymethylglutaryl CoA reductase (ir) (HMGCOARi), EC 1.1.1.34
   2 H+ + 2 Nicotinamide adenine dinucleotide phosphate - reduced + Hydroxymethylglutaryl CoA -> Coenzyme A + 2 Nicotinamide adenine dinucleotide phosphate + R Mevalonate  (cytosol)
   Genes: WP_058885828.1

12. IMP cyclohydrolase (ICH), EC 3.5.4.10
   5-Formamido-1-(5-phospho-D-ribosyl)imidazole-4-carboxamide -> H2O + IMP  (cytosol)
   Genes: WP_058885846.1

13. Acetohydroxy acid isomeroreductase (KARA1i), EC 1.1.1.86
   (S)-2-Acetolactate + H+ + Nicotinamide adenine dinucleotide phosphate - reduced -> (R)-2,3-Dihydroxy-3-methylbutanoate + Nicotinamide adenine dinucleotide phosphate  (cytosol)
   Genes: WP_058884942.1

14. Nicotinate phosphoribosyltransferase (NCTPPRT)
   Nicotinate D-ribonucleotide + Diphosphate <-> H+ + Nicotinate + 5-Phospho-alpha-D-ribose 1-diphosphate  (cytosol)

15. Phosphoglycerate kinase (PGK_1)
   3-Phospho-D-glyceroyl phosphate + ADP <-> 3-Phospho-D-glycerate + ATP  (cytosol)
   Genes: WP_058884080.1

16. Phosphoglycerate mutase (PGM_1), EC 5.4.2.12
   3-Phospho-D-glycerate <-> D-Glycerate 2-phosphate  (cytosol)
   Genes: WP_058884246.1